Carbon fixation in photosynthetic organisms - Burkholderia ubonensis
KEGG pathway bub00710
Organism: Burkholderia ubonensis (Prokaryotes > Bacteria > Betaproteobacteria > Burkholderia)
Genes are placed on KEGG's reference pathway by orthology. The organism may not use every step.
Class: Metabolism > Energy metabolism

[CAM (Crassulacean acid metabolism), dark (module M00168, complete in this genome)]
1) Phosphoenolpyruvate + CO2 => Oxaloacetate. Orthophosphate + Oxaloacetate <=> H2O + Phosphoenolpyruvate + CO2 (R00345, EC 4.1.1.31). Catalysed by phosphoenolpyruvate carboxylase: BW23_2460.
2) Oxaloacetate => (S)-Malate. (S)-Malate + NAD+ <=> Oxaloacetate + NADH + H+ (R00342, EC 1.1.1.37). Catalysed by malate dehydrogenase: mdh (BW23_4688).

[Reductive pentose phosphate cycle (Calvin cycle) (module M00165, partly present)]
1) CO2 + D-Ribulose 1,5-bisphosphate => 3-Phospho-D-glycerate. Reaction R00024. No gene is listed for this step.
2) 3-Phospho-D-glycerate => 3-Phospho-D-glyceroyl phosphate. ATP + 3-Phospho-D-glycerate <=> ADP + 3-Phospho-D-glyceroyl phosphate (R01512, EC 2.7.2.3). Catalysed by phosphoglycerate kinase: BW23_2266.
3) 3-Phospho-D-glyceroyl phosphate => D-Glyceraldehyde 3-phosphate. D-Glyceraldehyde 3-phosphate + Orthophosphate + NAD+ <=> 3-Phospho-D-glyceroyl phosphate + NADH + H+ (R01061, EC 1.2.1.12). Catalysed by glyceraldehyde 3-phosphate dehydrogenase (phosphorylating): gap (BW23_1099).
4) D-Glyceraldehyde 3-phosphate <=> Glycerone phosphate (R01015, EC 5.3.1.1). Catalysed by triosephosphate isomerase (TIM): tpiA (BW23_2610).
5) D-Glyceraldehyde 3-phosphate + Glycerone phosphate => D-Fructose 1,6-bisphosphate. D-Fructose 1,6-bisphosphate <=> Glycerone phosphate + D-Glyceraldehyde 3-phosphate (R01068, EC 4.1.2.13). Catalysed by fructose-bisphosphate aldolase, class I: BW23_3484; fructose-bisphosphate aldolase, class II: fba (BW23_2268).
6) D-Fructose 1,6-bisphosphate => D-Fructose 6-phosphate. D-Fructose 1,6-bisphosphate + H2O <=> D-Fructose 6-phosphate + Orthophosphate (R00762, EC 3.1.3.11). Catalysed by fructose-1,6-bisphosphatase I: BW23_721.
7) D-Fructose 6-phosphate + D-Glyceraldehyde 3-phosphate <=> D-Erythrose 4-phosphate + D-Xylulose 5-phosphate (R01067, EC 2.2.1.1). Catalysed by transketolase: tkt (BW23_1100).
8) D-Erythrose 4-phosphate + Glycerone phosphate => Sedoheptulose 1,7-bisphosphate. Sedoheptulose 1,7-bisphosphate <=> Glycerone phosphate + D-Erythrose 4-phosphate (R01829, EC 4.1.2.13). Catalysed by fructose-bisphosphate aldolase, class I: BW23_3484; fructose-bisphosphate aldolase, class II: fba.
9) From the product of step 7: D-Erythrose 4-phosphate + D-Fructose 6-phosphate => Sedoheptulose 7-phosphate + D-Glyceraldehyde 3-phosphate. Sedoheptulose 7-phosphate + D-Glyceraldehyde 3-phosphate <=> D-Erythrose 4-phosphate + D-Fructose 6-phosphate (R08575, EC 2.2.1.2). Catalysed by transaldolase: tal (BW23_2527).
10) From the product of step 8: Sedoheptulose 1,7-bisphosphate => Sedoheptulose 7-phosphate. Reaction R01845. No gene is listed for this step.
11) Sedoheptulose 7-phosphate + D-Glyceraldehyde 3-phosphate <=> D-Ribose 5-phosphate + D-Xylulose 5-phosphate (R01641, EC 2.2.1.1). Catalysed by transketolase: tkt.
12) D-Ribose 5-phosphate <=> D-Ribulose 5-phosphate (R01056, EC 5.3.1.6). Catalysed by ribose 5-phosphate isomerase A: rpiA (BW23_179).
13) From the product of step 11: D-Xylulose 5-phosphate => D-Ribulose 5-phosphate. D-Ribulose 5-phosphate <=> D-Xylulose 5-phosphate (R01529, EC 5.1.3.1). Catalysed by ribulose-phosphate 3-epimerase: rpe (BW23_1213).
14) D-Ribulose 5-phosphate => D-Ribulose 1,5-bisphosphate. Reaction R01523. No gene is listed for this step.

[Further reactions]
* (S)-Malate <=> Pyruvate + CO2. (S)-Malate + NADP+ <=> Pyruvate + CO2 + NADPH + H+ (R00216, EC 1.1.1.40). Catalysed by malate dehydrogenase (oxaloacetate-decarboxylating)(NADP+): BW23_1107, BW23_1442, BW23_5696.

[Compounds on the reference map, across all species]
H2O; CO2; Pyruvate; Oxaloacetate; L-Alanine; L-Aspartate; Phosphoenolpyruvate; D-Fructose 6-phosphate; Glycerone phosphate; D-Ribose 5-phosphate; D-Glyceraldehyde 3-phosphate; (S)-Malate; 3-Phospho-D-glycerate; D-Ribulose 5-phosphate; D-Xylulose 5-phosphate; 3-Phospho-D-glyceroyl phosphate; D-Erythrose 4-phosphate; D-Fructose 1,6-bisphosphate; Sedoheptulose 1,7-bisphosphate; D-Ribulose 1,5-bisphosphate; Sedoheptulose 7-phosphate

[Modules complete in this genome]
* CAM (Crassulacean acid metabolism), dark (M00168)

[Related pathways]
* Glycolysis / Gluconeogenesis; Phenylalanine, tyrosine and tryptophan biosynthesis; Glyoxylate and dicarboxylate metabolism; Other carbon fixation pathways
